Lipoprotein biosynthesis (N-acyl transfer) in Phyllobacterium trifolii

Class: Protein modification. Proteins placed by automatic annotation (unreviewed entries).

Member: apolipoprotein N-acyltransferase (EC 2.3.1.269). Genes: lnt (FHS21_000753, A0A839U1M7)
  N-terminal S-1,2-diacyl-sn-glyceryl-L-cysteinyl-[lipoprotein] + a glycerophospholipid = N-acyl-S-1,2-diacyl-sn-glyceryl-L-cysteinyl-[lipoprotein] + a 2-acyl-sn-glycero-3-phospholipid + H(+) [RHEA:48228]
